Tetrahydrofolate interconversion in Bellilinea caldifistulae

Class: One-carbon metabolism. Proteins placed by automatic annotation (unreviewed entries).

Member: formate--tetrahydrofolate ligase (EC 6.3.4.3). Genes: fhs (AC812_06515, A0A0P6XM98)
  (6S)-5,6,7,8-tetrahydrofolate + formate + ATP = (6R)-10-formyltetrahydrofolate + ADP + phosphate [RHEA:20221]
Member: methylenetetrahydrofolate dehydrogenase (NADP(+)) (EC 1.5.1.5); methenyltetrahydrofolate cyclohydrolase (EC 3.5.4.9). Genes: folD (AC812_07900, A0A0P6XLA7)
  (6R)-5,10-methylene-5,6,7,8-tetrahydrofolate + NADP(+) = (6R)-5,10-methenyltetrahydrofolate + NADPH [RHEA:22812]
  (6R)-5,10-methenyltetrahydrofolate + H2O = (6R)-10-formyltetrahydrofolate + H(+) [RHEA:23700]
Other members. Genes: AC812_14635 (A0A0P6XFM6)
